Type VI secretion system in Parasedimentitalea marina W43

Genome GCF_004006175.1 (Alphaproteobacteria); 15 of 25 orthologous groups present.

- TssA, Type VI secretion system cap component TssA/VasJ/EvfE, contains ImpA_N domain (COG3515): EBB79_RS24295 (WP_127751561.1, 348 aa)
- TssB, Type VI secretion system sheath component TssB/VipA/Hcp2 (COG3516): EBB79_RS24300 (WP_127751562.1, 171 aa)
- TssC, Type VI secretion system sheath component TssC/VipB (COG3517): EBB79_RS23880 (WP_127751501.1, 512 aa), EBB79_RS24305 (WP_127751563.1, 498 aa)
- TssD, Type VI secretion system tube protein TssD/Hcp (COG3157): EBB79_RS24310 (WP_238705185.1, 166 aa)
- TssE, Type VI secretion system baseplate component TssE (COG3518): EBB79_RS24320 (WP_127751564.1, 165 aa)
- TssF, Type VI secretion system baseplate component TssF/VasA (COG3519): EBB79_RS24325 (WP_127751565.1, 625 aa)
- TssG, Type VI secretion system baseplate component TssG (COG3520): EBB79_RS24330 (WP_127751566.1, 352 aa)
- TssI, Type VI secretion system spike component VgrG/TssI (COG3501): EBB79_RS25195 (WP_238705186.1, 227 aa), EBB79_RS25200 (WP_274594875.1, 436 aa)
- TssK, Type VI secretion system baseplate component TssK/ImpJ/VasE (COG3522): EBB79_RS23905 (WP_127751504.1, 446 aa)
- TssL, Type VI secretion system membrane component TssL/VasF/DotU (COG3455): EBB79_RS23910 (WP_127751505.1, 472 aa)
- TssM, Type VI secretion system membrane component TssM/ImcF/VasK (COG3523): EBB79_RS23915 (WP_127751506.1, 1187 aa)
- Fha1, Type VI secretion system component, contains N-terminal FHA domain (COG3456): EBB79_RS23900 (WP_127751503.1, 515 aa)
- PAAR, Type VI secretion system tip component, contains N-terminal Pro-Ala-Ala-Arg (PAAR) domain (COG4104): EBB79_RS25205 (WP_238705188.1, 63 aa)
- TagF, Type VI secretion system regulator TagF/ImpM/SciT (COG3913): EBB79_RS23920 (WP_238705189.1, 225 aa)
- TagJ, Type VI secretion system component TagJ/ImpE (COG4455): EBB79_RS24315 (WP_127751580.1, 267 aa)
Not found in this genome: TssJ (COG3521), TssN (COG6047), TssO (COG6048), TagO (COG6040), Tai4 (COG6045), Tsi6 (COG6042), Tsi6 (COG6043), TsiV (COG6046), Tae4 (COG6044), VasL (COG6041)
